LPS lipid A biosynthesis in Neptuniibacter caesariensis

Class: Bacterial outer membrane biogenesis. Proteins placed by automatic annotation (unreviewed entries).

Member: UDP-N-acetylglucosamine diphosphorylase (EC 2.7.7.23); glucosamine-1-phosphate N-acetyltransferase (EC 2.3.1.157). Genes: glmU (MED92_05508, A0A7U8C774)
  N-acetyl-alpha-D-glucosamine 1-phosphate + UTP + H(+) = UDP-N-acetyl-alpha-D-glucosamine + diphosphate [RHEA:13509]
  alpha-D-glucosamine 1-phosphate + acetyl-CoA = N-acetyl-alpha-D-glucosamine 1-phosphate + CoA + H(+) [RHEA:13725]
Member: UDP-3-O-(3-hydroxymyristoyl)glucosamine N-acyltransferase (EC 2.3.1.191). Genes: lpxD (MED92_08021, A0A7U8CAE6)
  a UDP-3-O-[(3R)-3-hydroxyacyl]-alpha-D-glucosamine + a (3R)-hydroxyacyl-[ACP] = a UDP-2-N,3-O-bis[(3R)-3-hydroxyacyl]-alpha-D-glucosamine + holo-[ACP] + H(+) [RHEA:53836]
Member: lipid-A-disaccharide synthase (EC 2.4.1.182). Genes: lpxB (MED92_08036, A0A7U8C7M2)
  a lipid X + a UDP-2-N,3-O-bis[(3R)-3-hydroxyacyl]-alpha-D-glucosamine = a lipid A disaccharide + UDP + H(+) [RHEA:67828]
